N(7)-methylguanine-tRNA biosynthesis in Actinokineospora auranticolor

Class: tRNA modification. Proteins placed by automatic annotation (unreviewed entries).

Member: tRNA (guanine(46)-N(7))-methyltransferase (EC 2.1.1.33). Genes: trmB (CLV40_106250, A0A2S6GS64)
  guanosine(46) in tRNA + S-adenosyl-L-methionine = N(7)-methylguanosine(46) in tRNA + S-adenosyl-L-homocysteine [RHEA:42708]
